Organism: Flavobacterium columnare ATCC 49512. Proteins placed by automatic annotation (unreviewed entries).

Sub-pathway: UMP from uridine
Step 1 of 1: uridine/cytidine kinase (EC 2.7.1.48). Genes: FCOL_07540 (G8X6W6)
  cytidine + ATP = CMP + ADP + H(+) [RHEA:24674]
  uridine + ATP = UMP + ADP + H(+) [RHEA:16825]

Pathway: UMP biosynthesis via salvage pathway (pyrimidine metabolism) in Flavobacterium columnare ATCC 49512.
